Carbohydrate-active enzymes of one genome, by CAZy family (locus or protein name [GenBank protein]).
Glycoside Hydrolases (GH) in 50 proteins; GlycosylTransferases (GT) in 46 proteins; Polysaccharide Lyases (PL) in 7 proteins; Carbohydrate Esterases (CE) in 4 proteins; Carbohydrate-Binding Modules (CBM) in 10 proteins

GH1
  N4218_00330 [UYK06327.1]
  N4218_13675 [UYK04621.1]
  N4218_09160 [UYK07942.1]
  N4218_08505 [UYK07821.1]
  N4218_08195 [UYK07763.1]
  N4218_06470 [UYK07448.1]
  N4218_08090 (AscB) [UYK07743.1]
GH2
  N4218_14980 [UYK04863.1]
GH3
  N4218_21105 [UYK05992.1]
  N4218_10310 (NagZ) [UYK08154.1]
GH4
  N4218_01065 [UYK06467.1]
  N4218_18510 [UYK05514.1]
GH5+CBM35
  N4218_00325 [UYK08513.1]
GH8
  N4218_00490 (BcsZ) [UYK06356.1]
GH13
  N4218_12135 (AmyA) [UYK04344.1]
  N4218_21530 (TreC) [UYK06069.1]
  N4218_00075 [UYK06278.1]
GH20
  N4218_17195 [UYK05278.1]
GH23
  N4218_20175 (MltC) [UYK05826.1]
  N4218_12830 [UYK04472.1]
  N4218_07040 (MltF) [UYK07557.1]
  N4218_04565 (SltY) [UYK07104.1]
GH23+CBM50+CBM50
  N4218_06225 (MltD) [UYK08337.1]
GH24
  N4218_17705 [UYK05367.1]
  N4218_16710 [UYK05189.1]
  N4218_11225 [UYK04187.1]
  N4218_06710 [UYK07496.1]
  N4218_10965 [UYK08277.1]
  N4218_10480 [UYK08186.1]
GH28
  N4218_02360 [UYK06707.1]
GH31
  N4218_19795 [UYK05755.1]
GH32
  N4218_04385 [UYK07072.1]
  N4218_10445 [UYK08179.1]
GH73
  N4218_14790 (FlgJ) [UYK04826.1]
GH77
  N4218_00875 (MalQ) [UYK06429.1]
GH102
  N4218_19075 (MltA) [UYK05622.1]
GH103
  N4218_11615 [UYK04260.1]
  N4218_08120 (MltB) [UYK07749.1]
GH104
  N4218_11090 [UYK04161.1]
GH171
  N4218_21095 [UYK05990.1]
GH186
  N4218_10080 [UYK08376.1]
GHnc
  N4218_19500 [UYK05699.1]
  N4218_10255 (MltG) [UYK08144.1]
GT2
  N4218_17980 [UYK05416.1]
  N4218_14140 (ArnC) [UYK04705.1]
  N4218_01155 [UYK06484.1]
  N4218_12350 (PgaC) [UYK04380.1]
  N4218_17975 [UYK05415.1]
  N4218_00480 (BcsA) [UYK06355.1]
  N4218_04635 [UYK07117.1]
  N4218_06160 [UYK07390.1]
  N4218_01885 [UYK06622.1]
  N4218_10085 (MdoH) [UYK08111.1]
GT2+GT4
  N4218_04645 [UYK07119.1]
GT4
  N4218_17970 [UYK05414.1]
  N4218_17950 [UYK05410.1]
  N4218_17965 [UYK05413.1]
  N4218_04665 [UYK07123.1]
  N4218_04340 [UYK07063.1]
GT5
  N4218_00825 (GlgA) [UYK08518.1]
GT9
  N4218_01150 [UYK06483.1]
  N4218_04285 (RfaQ) [UYK07053.1]
  N4218_01895 (RfaC) [UYK06623.1]
  N4218_01900 (RfaF) [UYK06624.1]
GT19
  N4218_18915 (LpxB) [UYK05590.1]
GT25+GH16
  N4218_20225 [UYK05835.1]
GT26
  N4218_02440 (RffM) [UYK08287.1]
GT28
  N4218_05010 (MurG) [UYK07188.1]
GT30
  N4218_01890 (WaaA) [UYK08526.1]
GT35
  N4218_00830 (GlgP) [UYK06420.1]
  N4218_00870 (MalP) [UYK06428.1]
GT41
  N4218_18645 [UYK05539.1]
GT51
  N4218_21325 (MtgA) [UYK06030.1]
  N4218_00965 (MrcA) [UYK06447.1]
  N4218_07210 (PbpC) [UYK07589.1]
  N4218_05295 (MrcB) [UYK07237.1]
GT56
  N4218_02430 [UYK06720.1]
GT60
  N4218_15465 [UYK04953.1]
GT83
  N4218_14125 (ArnT) [UYK04702.1]
GT84+GH189+GH94
  N4218_18500 [UYK05512.1]
GT107
  N4218_04640 [UYK07118.1]
GT119
  N4218_17375 (MrdB) [UYK05306.1]
  N4218_05005 (FtsW) [UYK07187.1]
GT120
  N4218_02435 (WzyE) [UYK06721.1]
GT121
  N4218_04290 (Waal-pS) [UYK07054.1]
  N4218_10430 (Waal-oS) [UYK08380.1]
GTnc
  N4218_20230 (fragment) [UYK05836.1]
  N4218_04355 [UYK07066.1]
PL2
  N4218_12750 [UYK04456.1]
  N4218_00510 [UYK06360.1]
PL17
  N4218_03955 [UYK06993.1]
PL22
  N4218_12700 (OgL) [UYK04446.1]
PL38
  N4218_16265 [UYK05105.1]
  N4218_03985 [UYK06998.1]
  N4218_03960 [UYK08306.1]
CE4+GH153
  N4218_12345 (PgaB) [UYK04379.1]
CE8
  N4218_04370 [UYK07069.1]
CE9
  N4218_17225 (NagA) [UYK05283.1]
CE11
  N4218_05040 (LpxC) [UYK07194.1]
CBM32
  N4218_00515 [UYK06361.1]
CBM34+GH13
  N4218_18405 (MalZ) [UYK05494.1]
CBM48+GH13
  N4218_00815 (GlgX) [UYK06418.1]
  N4218_00810 (GlgB) [UYK06417.1]
CBM50
  N4218_11520 (MepM) [UYK04243.1]
  N4218_12480 (ActS) [UYK08405.1]
  N4218_05520 (NlpD) [UYK08325.1]
CBM50+CBM50
  N4218_03540 (AmiB) [UYK08298.1]

Name of this entry: Yersinia enterocolitica NW67.